Pyridoxal 5'-phosphate salvage in Kaustia mangrovi

Class: Cofactor metabolism. Proteins placed by automatic annotation (unreviewed entries).

Sub-pathway: pyridoxal 5'-phosphate from pyridoxine 5'-phosphate
Step 1 of 1: pyridoxal 5'-phosphate synthase (EC 1.4.3.5). Genes: pdxH (HW532_04710, A0A7S8C839)
  pyridoxine 5'-phosphate + O2 = pyridoxal 5'-phosphate + H2O2 [RHEA:15149]
  pyridoxamine 5'-phosphate + O2 + H2O = pyridoxal 5'-phosphate + H2O2 + NH4(+) [RHEA:15817]
